ADP-L-glycero-beta-D-manno-heptose biosynthesis in Pandoraea sputorum

Class: Nucleotide-sugar biosynthesis. Proteins placed by automatic annotation (unreviewed entries).

Sub-pathway: ADP-L-glycero-beta-D-manno-heptose from D-glycero-beta-D-manno-heptose 7-phosphate
Step 4 of 4: ADP-glyceromanno-heptose 6-epimerase (EC 5.1.3.20). Genes: hldD (SAMEA4530655_03564, A0A239SNS0)
  ADP-D-glycero-beta-D-manno-heptose = ADP-L-glycero-beta-D-manno-heptose [RHEA:17577]
